GMP biosynthesis in Microbacterium bovistercoris

Class: Purine metabolism. Proteins placed by automatic annotation (unreviewed entries).

Sub-pathway: GMP from XMP (L-Gln route)
Step 1 of 1: GMP synthase (glutamine-hydrolyzing) (EC 6.3.5.2). Genes: guaA (DY023_10635, A0A371NT54)
  XMP + L-glutamine + ATP + H2O = GMP + L-glutamate + AMP + diphosphate + 2 H(+) [RHEA:11680]
